Pyridoxal 5'-phosphate salvage in Spheniscus mendiculus

Class: Cofactor metabolism. Proteins placed by automatic annotation (unreviewed entries).

Other members. Genes: Pnpo (FQV24_0000307, A0A8J4MIV5)
